Phosphatidylglycerol biosynthesis in Acinetobacter shaoyimingii

Class: Phospholipid metabolism. Proteins placed by automatic annotation (unreviewed entries).

Sub-pathway: phosphatidylglycerol from CDP-diacylglycerol
Step 2 of 2: phosphatidylglycerophosphatase (EC 3.1.3.27). Genes: G8E00_15715 (A0A6G8RZK8)
  a 1,2-diacyl-sn-glycero-3-phospho-(1'-sn-glycero-3'-phosphate) + H2O = a 1,2-diacyl-sn-glycero-3-phospho-(1'-sn-glycerol) + phosphate [RHEA:33751]
